Organism: Saccharopolyspora aridisoli. Proteins placed by automatic annotation (unreviewed entries).

Other members. Genes: E1161_05685 (A0A4R4UZ66)

Pathway: acetoin degradation (ketone degradation) in Saccharopolyspora aridisoli.
